A KEGG organism pathway
Organism: Chlamydia caviae (Prokaryotes > Bacteria > Chlamydiota > Chlamydia)
Projected from a reference pathway through KEGG orthologs, so not all of it need apply to this organism.

Reaction sequence 1 (genes listed for only part of it):
1. GTP => 2,5-Diamino-6-(5-phospho-D-ribosylamino)pyrimidin-4(3H)-one. GTP + 4 H2O <=> Formate + 2,5-Diamino-6-(5-phospho-D-ribosylamino)pyrimidin-4(3H)-one + 2 Orthophosphate (R00425, EC 3.5.4.25). Catalysed by 3,4-dihydroxy 2-butanone 4-phosphate synthase / GTP cyclohydrolase II: ribA_B (CCA_00895).
2. 2,5-Diamino-6-(5-phospho-D-ribosylamino)pyrimidin-4(3H)-one => 5-Amino-6-(5'-phosphoribosylamino)uracil. 2,5-Diamino-6-(5-phospho-D-ribosylamino)pyrimidin-4(3H)-one + H2O <=> 5-Amino-6-(5'-phosphoribosylamino)uracil + Ammonia (R03459, EC 3.5.4.26). Catalysed by diaminohydroxyphosphoribosylaminopyrimidine deaminase / 5-amino-6-(5-phosphoribosylamino)uracil reductase: ribD (CCA_00896).
3. 5-Amino-6-(5'-phosphoribosylamino)uracil => 5-Amino-6-(5'-phospho-D-ribitylamino)uracil. 5-Amino-6-(5'-phospho-D-ribitylamino)uracil + NADP+ <=> 5-Amino-6-(5'-phosphoribosylamino)uracil + NADPH + H+ (R03458, EC 1.1.1.193). Catalysed by diaminohydroxyphosphoribosylaminopyrimidine deaminase / 5-amino-6-(5-phosphoribosylamino)uracil reductase: ribD.
4. 5-Amino-6-(5'-phospho-D-ribitylamino)uracil => 5-Amino-6-(1-D-ribitylamino)uracil. Reaction R07280. No gene is listed for this step.
5. New starting compound: D-Ribulose 5-phosphate => L-3,4-Dihydroxybutan-2-one 4-phosphate. D-Ribulose 5-phosphate <=> L-3,4-Dihydroxybutan-2-one 4-phosphate + Formate (R07281, EC 4.1.99.12). Catalysed by 3,4-dihydroxy 2-butanone 4-phosphate synthase / GTP cyclohydrolase II: ribA_B.
6. 5-Amino-6-(1-D-ribitylamino)uracil + L-3,4-Dihydroxybutan-2-one 4-phosphate => 6,7-Dimethyl-8-(D-ribityl)lumazine. 5-Amino-6-(1-D-ribitylamino)uracil + L-3,4-Dihydroxybutan-2-one 4-phosphate <=> 6,7-Dimethyl-8-(D-ribityl)lumazine + 2 H2O + Orthophosphate (R04457, EC 2.5.1.78). Catalysed by 6,7-dimethyl-8-ribityllumazine synthase: ribH (CCA_00894).
7. 6,7-Dimethyl-8-(D-ribityl)lumazine => Riboflavin. 2 6,7-Dimethyl-8-(D-ribityl)lumazine <=> Riboflavin + 5-Amino-6-(1-D-ribitylamino)uracil (R00066, EC 2.5.1.9). Catalysed by riboflavin synthase: ribE (CCA_00213).
8. Riboflavin => FMN. ATP + Riboflavin <=> ADP + FMN (R00549, EC 2.7.1.26). Catalysed by riboflavin kinase / FMN adenylyltransferase: ribF (CCA_00462).
9. FMN => FAD. ATP + FMN <=> Diphosphate + FAD (R00161, EC 2.7.7.2). Catalysed by riboflavin kinase / FMN adenylyltransferase: ribF.

Further reactions:
Dimethylallyl phosphate + Reduced FMN => Prenylated FMNH2. Dimethylallyl phosphate + Reduced FMN <=> Prenylated FMNH2 + Orthophosphate (R11225, EC 2.5.1.129). Catalysed by flavin prenyltransferase: CCA_00517.
Prenol => Dimethylallyl phosphate. Prenol + ATP <=> Dimethylallyl phosphate + ADP (R12897, EC 2.7.1.-). Catalysed by hydroxyethylthiazole kinase: thiM (CCA_00204).

Compounds on the reference map, across all species:
FAD; GTP; FMN; D-Ribulose 5-phosphate; Dimethylallyl diphosphate; Riboflavin; Ribitol; Reduced riboflavin; 5-Amino-6-(5'-phosphoribosylamino)uracil; 2,5-Diamino-6-(5-phospho-D-ribosylamino)pyrimidin-4(3H)-one; FADH2; Prenol; Lumichrome; Reduced FMN; Dimethylbenzimidazole; 6,7-Dimethyl-8-(D-ribityl)lumazine; 5-Amino-6-(5'-phospho-D-ribitylamino)uracil; 5-Amino-6-(1-D-ribitylamino)uracil; 7-Hydroxy-6-methyl-8-ribityllumazine; L-3,4-Dihydroxybutan-2-one 4-phosphate; 2-Amino-5-formylamino-6-(5-phospho-D-ribosylamino)pyrimidin-4(3H)-one; 2,5-Diamino-6-(5-phospho-D-ribitylamino)pyrimidin-4(3H)-one; Dimethylallyl phosphate; Prenylated FMNH2

Name of this pathway: Riboflavin metabolism - Chlamydia caviae
KEGG pathway cca00740
Class: Metabolism > Metabolism of cofactors and vitamins

Related pathways:
Pentose phosphate pathway; Purine metabolism; Porphyrin metabolism; Terpenoid backbone biosynthesis
